A KEGG organism pathway
Organism: Streptomyces pluripotens (Prokaryotes > Bacteria > Actinomycetota > Streptomyces)
The steps and any description are KEGG's general ones. This genome's genes are matched to them by orthology.

Reactions
4-Hydroxy-2-oxopentanoate => Pyruvate + Acetaldehyde. Acetaldehyde + Pyruvate <=> 4-Hydroxy-2-oxopentanoate (R00750, EC 4.1.3.39). Catalysed by 4-hydroxy 2-oxovalerate aldolase: LK06_002775, LK06_031945.
Acetaldehyde => Acetyl-CoA. Acetaldehyde + CoA + NAD+ <=> Acetyl-CoA + NADH + H+ (R00228, EC 1.2.1.10). Catalysed by acetaldehyde dehydrogenase: LK06_002780.
2-Hydroxymuconate <=> gamma-Oxalocrotonate (R03966, EC 5.3.2.6). Catalysed by 4-oxalocrotonate tautomerase: LK06_027045, LK06_027580, LK06_026170, LK06_019160.

This pathway is Dioxin degradation - Streptomyces pluripotens.
KEGG pathway splu00621
Class: Metabolism > Xenobiotics biodegradation and metabolism
